A KEGG organism pathway
Organism: Halorarum halophilum (Prokaryotes > Archaea > Methanobacteriota > Halorarum)
Projected from a reference pathway through KEGG orthologs, so not all of it need apply to this organism.

## Interactions and regulation (reference wiring, genes placed by orthology)
* HUG10_17710 [MMAB] activates Cob(II)alamin by binding.
* Cobamide coenzyme binds meaB.

## Genes
* HUG10_17710: cob(I)yrinic acid a,c-diamide adenosyltransferase [K00798; EC 2.5.1.17]
* meaB (HUG10_00100): methylmalonyl Co-A mutase-associated GTPase MeaB [K07588; EC 3.6.5.-]

This pathway is Cobalamin transport and metabolism - Halorarum halophilum.
KEGG pathway halg04980
Class: Organismal Systems > Digestive system
